Target: LCMT1
Organism: Homo sapiens
Evidence: text mining, prediction, high-throughput screens or automatic expansion of pathway diagrams; not curated as such by hand
Identifier: Q9UIC8
Protein name: Leucine carboxyl methyltransferase 1

Text-mined or predicted regulation:
GSK3B (Glycogen synthase kinase-3 beta) acts on LCMT1 [REACH, Sparser; PMID 25219467]
Transcription factors without a cited paper, each regulates transcription of LCMT1: CEBPA, CTCF, E2F1, EGR1, ESR1, ETS1, FOS, FOXA1, GATA3, HNF4A, MITF, RUNX1, STAT1, TFAP2C [PAZAR, DoRothEA confidence D]; CEBPB [ENCODE-proximal]
Phosphorylation at Ser142 by GSK3B [REACH, Sparser; PMID 25219467]
Phosphorylation at Thr205 by GSK3B [REACH, Sparser; PMID 25219467]